Organism: Parolsenella catena JCM 31932, genome GCF_003966955.1 (Actinomycetota); 7 of 11 orthologous groups of one pathway present.

- IlvA, Threonine deaminase (COG1171; EC 4.3.1.19): Pcatena_RS04955 (WP_126422182.1, 404 aa)
  L-threonine = 2-oxobutanoate + NH4(+)
- IlvD, Dihydroxyacid dehydratase (COG0129; EC 4.2.1.9): Pcatena_RS06260 (WP_126422633.1, 546 aa)
  (2R)-2,3-dihydroxy-3-methylbutanoate = 3-methyl-2-oxobutanoate + H2O
- LeuA, Isopropylmalate synthase (COG0119; EC 2.3.3.13): Pcatena_RS01440 (WP_126420971.1, 511 aa)
  3-methyl-2-oxobutanoate + acetyl-CoA + H2O = (2S)-2-isopropylmalate + CoA + H(+)
- LeuC, 3-isopropylmalate dehydratase large subunit (COG0065; EC 4.2.1.33): Pcatena_RS01445 (WP_172596336.1, 421 aa)
  (2R,3S)-3-isopropylmalate = (2S)-2-isopropylmalate
- LeuD, 3-isopropylmalate dehydratase small subunit (COG0066; EC 4.2.1.33): Pcatena_RS01450 (WP_126420973.1, 168 aa)
  (2R,3S)-3-isopropylmalate = (2S)-2-isopropylmalate
- IlvE, Branched-chain amino acid aminotransferase (COG0115; EC 2.6.1.42): Pcatena_RS02855 (WP_126421446.1, 349 aa)
  L-leucine + 2-oxoglutarate = 4-methyl-2-oxopentanoate + L-glutamate
- AspB, Alanine aminotransferase (COG0436; EC 2.6.1.2): Pcatena_RS00695 (WP_126420730.1, 388 aa), Pcatena_RS04135 (WP_126421880.1, 397 aa), Pcatena_RS06850 (WP_126422848.1, 386 aa), Pcatena_RS07090 (WP_126422927.1, 498 aa), Pcatena_RS07845 (WP_126423176.1, 398 aa)
  L-alanine + 2-oxoglutarate = pyruvate + L-glutamate
Not found in this genome: IlvB (COG0028), IlvH (COG0440), IlvC (COG0059), TyrB (COG1448)

Pathway or system: Isoleucine, leucine, valine biosynthesis.
